Glycosylphosphatidylinositol-anchor biosynthesis in Thinocorus orbignyianus

Class: Glycolipid biosynthesis. Proteins placed by automatic annotation (unreviewed entries).

Member: phosphatidylinositol N-acetylglucosaminyltransferase (EC 2.4.1.198). Genes: Piga (THIORB_R12217, A0A7L1XZL8)
  a 1,2-diacyl-sn-glycero-3-phospho-(1D-myo-inositol) + UDP-N-acetyl-alpha-D-glucosamine = a 6-(N-acetyl-alpha-D-glucosaminyl)-1-(1,2-diacyl-sn-glycero-3-phospho)-1D-myo-inositol + UDP + H(+) [RHEA:14789]
Other members. Genes: Pigg (THIORB_R10096, A0A7L1X538), Pigp (THIORB_R07885, A0A7L1X5G7), Pigu (THIORB_R05493, A0A7L1X795), Pigk (THIORB_R08893, A0A7L1XB46), Pigs (THIORB_R06151, A0A7L1XCW0), Pigw (THIORB_R09907, A0A7L1XDL1), Pigc (THIORB_R04452, A0A7L1XDR6), Pigh (THIORB_R00951, A0A7L1XGK8), Pign (THIORB_R04220, A0A7L1XGV4), Pigv (THIORB_R08366, A0A7L1XLB0), Pigm (THIORB_R00896, A0A7L1XPP3), Pigx (THIORB_R05925, A0A7L1XSL4), Pigf (THIORB_R09674, A0A7L1XSU8), Pigl (THIORB_R10564, A0A7L1XU90)
